L-valine degradation in Shewanella frigidimarina NCIMB 400

Class: Amino-acid degradation. Proteins placed by automatic annotation (unreviewed entries).

Member: 3-hydroxyisobutyrate dehydrogenase (EC 1.1.1.31). Genes: Sfri_1343 (Q084W9)
  3-hydroxy-2-methylpropanoate + NAD(+) = 2-methyl-3-oxopropanoate + NADH + H(+) [RHEA:17681]
